Organism: Arabidopsis thaliana
Source: MapMan bin assignment (PLAZA 5.0)

Genes assigned to this bin (6):
- AT1G22100 (Inositol-pentakisphosphate 2-kinase family protein)
- AT1G58643 (Inositol-pentakisphosphate 2-kinase family protein)
- AT1G58936 (Inositol-pentakisphosphate 2-kinase family protein)
- AT1G59171 (Inositol-pentakisphosphate 2-kinase family protein)
- AT1G59312 (Inositol-pentakisphosphate 2-kinase family protein)
- IPK1 (inositol-pentakisphosphate 2-kinase 1)

MapMan bin: Multi-process regulation > phosphatidylinositol and inositol phosphate system > biosynthesis > inositol phosphate kinase activities > inositol pentakisphosphate kinase (IPK1)
Identifier: 27.5.1.5.1
Parent bin: Multi-process regulation > phosphatidylinositol and inositol phosphate system > biosynthesis > inositol phosphate kinase activities
